Glycine biosynthesis in Levilactobacillus namurensis DSM 19117

Class: Amino-acid biosynthesis. Proteins placed by automatic annotation (unreviewed entries).

Sub-pathway: glycine from L-serine
Step 1 of 1: glycine hydroxymethyltransferase (EC 2.1.2.1). Genes: glyA (FD30_GL001262, A0A0R1K7R1)
  (6R)-5,10-methylene-5,6,7,8-tetrahydrofolate + glycine + H2O = (6S)-5,6,7,8-tetrahydrofolate + L-serine [RHEA:15481]
